Organism: Sequoiadendron giganteum
Source: MapMan bin assignment (PLAZA 5.0)

Genes assigned to this bin (1):
- SEGI_33601

MapMan bin: RNA biosynthesis > RNA polymerase I-dependent transcription > basal transcription factor (TFIa/RRN3)
Identifier: 15.2.1
Parent bin: RNA biosynthesis > RNA polymerase I-dependent transcription
